RNA polymerase in Prochlorococcus marinus MIT 9313

Genome GCF_000011485.1 (Cyanobacteriota); 5 of 16 orthologous groups present.

- RpoA, DNA-directed RNA polymerase, alpha subunit/40 kD subunit (COG0202): AKG35_RS09390 (WP_011131122.1, 312 aa)
- RpoB, DNA-directed RNA polymerase, beta subunit/140 kD subunit (COG0085): AKG35_RS08030 (WP_011130875.1, 1097 aa)
- RpoC, DNA-directed RNA polymerase, beta' subunit/160 kD subunit (COG0086): AKG35_RS08020 (WP_011130873.1, 1374 aa), AKG35_RS08025 (WP_011130874.1, 634 aa)
- RpoD, DNA-directed RNA polymerase, sigma subunit (sigma70/sigma32) (COG0568): AKG35_RS00635 (WP_157859911.1, 320 aa), AKG35_RS01845 (WP_011129725.1, 313 aa), AKG35_RS02410 (WP_011129835.1, 308 aa), AKG35_RS05740 (WP_011130440.1, 320 aa), AKG35_RS06785 (WP_041384505.1, 444 aa), AKG35_RS11825 (WP_011131581.1, 376 aa), AKG35_RS11975 (WP_011131610.1, 344 aa)
- FliA, DNA-directed RNA polymerase specialized sigma subunit (COG1191): AKG35_RS04080 (WP_236069653.1, 238 aa)
Not found in this genome: RpoE (COG1595), RpoE (COG3343), RpoEps (COG5503), RpoF (COG1460), RpoN (COG1508), RpoZ (COG1758), RPB5 (COG2012), RPB7 (COG1095), RPB9 (COG1594), RPB11 (COG1761), RPC10 (COG1996)
